EMBL GEMs Gramella portivictoriae DSM 23547: Central Metabolism
Organism: Gramella portivictoriae DSM 23547
3 reactions and 6 genes.
The model file names no subsystems; reactions are grouped by the subsystem or pathway that their identifiers have in BiGG, VMH, KEGG or MetaCyc, so a group may be only a fragment of its pathway.

1. Inositol 2-dehydrogenase, EC 1.1.1.18
   Myo-Inositol + NAD+ -> H+ + NADH + 2-Inosose  (cytosol)
   Genes: WP_035696132.1

2. 3-oxoacid CoA-transferase (Succinyl-CoA: acetoacetate), EC 2.8.3.5
   Acetoacetate + Succinyl-CoA -> Acetoacetyl-CoA + Succinate  (cytosol)
   Genes: WP_026913591.1 or WP_026913592.1 or (WP_026913591.1 and WP_026913592.1)

3. Fumarate reductase / succinate dehydrogenase (irreversible) (periplasmic, membrane potential dissipating)
   Menaquinone 8 [cytosol] + Succinate [cytosol] + 2 H+ [periplasm] -> Fumarate [cytosol] + 2 H+ [cytosol] + Menaquinol 8 [cytosol]
   Genes: WP_026914744.1 and WP_026914745.1 and WP_026914746.1